One subsystem of Path2Models BMID000000140883, a genome-scale metabolic model of Methanopyrus kandleri (strain AV19 / DSM 6324 / JCM 9639 / NBRC 100938): 15 reactions and 14 genes.
The model assigns no subsystems; reactions are grouped by the KEGG pathway of their KEGG reaction, so a group may be only a fragment of its pathway. Arrows are two-way because the pipeline did not curate directions.

1. 5-phosphoribosylamine:diphosphate phospho-alpha-D-ribosyltransferase (glutamate-amidating), EC 2.4.2.14
   H2O + L-glutamine zwitterion + 5-phosphoribosyl diphosphate ⇌ diphosphate(3-) + 5-phosphonato-D-ribosylaminium(1-) + L-glutamate  (intracellular)
   Genes: MK_RS05630 or purF

2. hydrogen-carbonate:L-glutamine amido-ligase (ADP-forming, carbamate-phosphorylating), EC 6.3.5.5
   H2O + 2 ATP + L-glutamine zwitterion + bicarbonate ⇌ 2 H(+) + carbamoyl phosphate(2-) + 2 ADP + L-glutamate + phosphate  (intracellular)
   Genes: carA or carB or carB

3. carbamoyl-phosphate:L-aspartate carbamoyltransferase, EC 2.1.3.2
   H(+) + N-carbamoyl-L-aspartate(2-) + phosphate ⇌ carbamoyl phosphate(2-) + L-aspartate(1-)  (intracellular)
   Genes: pyrB or pyrI

4. IMP:L-aspartate ligase (GDP-forming), EC 6.3.4.4
   H(+) + IMP(2-) + L-aspartate(1-) + GTP ⇌ 2 H(+) + GDP(2-) + N(6)-(1,2-dicarboxylatoethyl)-AMP(4-) + phosphate  (intracellular)
   Genes: MK_RS01235

5. N6-(1,2-dicarboxyethyl)AMP AMP-lyase (fumarate-forming), EC 4.3.2.2
   AMP + fumarate(2-) ⇌ N(6)-(1,2-dicarboxylatoethyl)-AMP(4-)  (intracellular)
   Genes: purB

6. L-aspartate:L-glutamine amido-ligase (AMP-forming), EC 6.3.5.4
   H2O + ATP + L-glutamine zwitterion + L-aspartate(1-) ⇌ H(+) + diphosphate(3-) + AMP + L-asparagine zwitterion + L-glutamate  (intracellular)
   Genes: MK_RS00565

7. L-aspartate:ammonia ligase (AMP-forming), EC 6.3.1.1, 6.3.5.4
   H(+) + diphosphate(3-) + AMP + L-asparagine zwitterion ⇌ NH4(+) + ATP + L-aspartate(1-)  (intracellular)
   Genes: MK_RS00565

8. L-Citrulline:L-aspartate ligase (AMP-forming), EC 6.3.4.5
   H(+) + diphosphate(3-) + AMP + (N(omega)-L-arginino)succinate(1-) ⇌ L-citrulline zwitterion + ATP + L-aspartate(1-)  (intracellular)
   Genes: MK_RS04995

9. L-Asparagine amidohydrolase, EC 3.5.1.1, 3.5.1.38, 3.5.5.4
   NH4(+) + L-aspartate(1-) ⇌ L-asparagine zwitterion + H2O  (intracellular)
   Genes: MK_RS00565

10. L-Glutamate:ammonia ligase (ADP-forming), EC 6.3.1.2
   H(+) + L-glutamine zwitterion + ADP + phosphate ⇌ NH4(+) + ATP + L-glutamate  (intracellular)
   Genes: glnA

11. L-glutamine:D-fructose-6-phosphate isomerase (deaminating), EC 2.6.1.16
   L-glutamine zwitterion + beta-D-fructofuranose 6-phosphate(2-) ⇌ 2-ammonio-2-deoxy-D-glucopyranose 6-phosphate(1-) + L-glutamate  (intracellular)
   Genes: glmS or cobB

12. L-Glutamine amidohydrolase, EC 1.4.1.13, 1.4.7.1, 3.5.1.2, 3.5.1.38, 4.3.3.6, 6.3.5.4, 6.3.5.5
   H2O + L-glutamine zwitterion ⇌ NH4(+) + L-glutamate  (intracellular)
   Genes: glnA

13. L-glutamate:NAD+ oxidoreductase (transaminating), EC 1.4.1.14
   H(+) + NADH(2-) + 2-oxoglutarate + L-glutamine zwitterion ⇌ NAD(+) + 2 L-glutamate  (intracellular)
   Genes: MK_RS00565

14. L-Glutamate:NADP+ oxidoreductase (transaminating), EC 1.4.1.13
   H(+) + 2-oxoglutarate + L-glutamine zwitterion + NADPH ⇌ NADP(+) + 2 L-glutamate  (intracellular)
   Genes: MK_RS00565

15. 2-(Nomega-L-arginino)succinate arginine-lyase (fumarate-forming), EC 4.3.2.1
   L-argininium(1+) + fumarate(2-) ⇌ (N(omega)-L-arginino)succinate(1-)  (intracellular)
   Genes: argH

Subsystem: Alanine, aspartate and glutamate metabolism